Protein homeostasis > ubiquitin-proteasome system > 26S proteasome > 19S regulatory particle > ATPase components > regulatory component RPT5
Cardamine hirsuta, MapMan bin assignment (PLAZA 5.0)

Identifier: 19.2.5.2.1.5
Parent bin: Protein homeostasis > ubiquitin-proteasome system > 26S proteasome > 19S regulatory particle > ATPase components

Genes assigned to this bin (2):
- CARHR079920
- CARHR008990
